Tyrosine metabolism - Arcanobacterium canis
KEGG pathway acas00350
Organism: Arcanobacterium canis (Prokaryotes > Bacteria > Actinomycetota > Arcanobacterium)
The steps and any description are KEGG's general ones. This genome's genes are matched to them by orthology.
Class: Metabolism > Amino acid metabolism

Reactions:
- L-Tyrosine <=> 3-(4-Hydroxyphenyl)pyruvate. L-Tyrosine + 2-Oxoglutarate <=> 3-(4-Hydroxyphenyl)pyruvate + L-Glutamate (R00734, EC 2.6.1.1). Catalysed by aspartate aminotransferase: P7079_01975.
- Succinate semialdehyde => Succinate. Succinate semialdehyde + NAD+ + H2O <=> Succinate + NADH + H+ (R00713, EC 1.2.1.16). Catalysed by succinate-semialdehyde dehydrogenase / glutarate-semialdehyde dehydrogenase: P7079_03000.
- Succinate semialdehyde => Succinate. Succinate semialdehyde + NADP+ + H2O <=> Succinate + NADPH + H+ (R00714, EC 1.2.1.16, 1.2.1.79). Catalysed by succinate-semialdehyde dehydrogenase / glutarate-semialdehyde dehydrogenase: P7079_03000.
- 3,4-Dihydroxyphenylethyleneglycol <=> 3,4-Dihydroxymandelaldehyde. 3,4-Dihydroxyphenylethyleneglycol + NAD+ <=> 3,4-Dihydroxymandelaldehyde + NADH + H+ (R04880, EC 1.1.1.1). Catalysed by acetaldehyde dehydrogenase / alcohol dehydrogenase: adhE (P7079_00900); alcohol dehydrogenase, propanol-preferring: adhP (P7079_06580).
